Carbohydrate-active enzymes of one genome, by CAZy family (locus or protein name [GenBank protein]).
Glycoside Hydrolases (GH) in 50 proteins; GlycosylTransferases (GT) in 43 proteins; Carbohydrate Esterases (CE) in 1 proteins; Auxiliary Activitys (AA) in 1 proteins; Carbohydrate-Binding Modules (CBM) in 13 proteins

GH1
  LC611_11785 [AQX94367.1]
  LC611_15080 [AQX94971.1]
  LC611_01835 [AQX92541.1]
  LC611_05665 [AQX93234.1]
  LC611_15075 [AQX94970.1]
  LC611_13350 [AQX94656.1]
  LC611_15060 [AQX94967.1]
  LC611_12835 [AQX94558.1]
  LC611_11780 [AQX94366.1]
GH2
  LC611_14925 [AQX94942.1]
GH13
  LC611_00740 [AQX92333.1]
  LC611_00830 [AQX92350.1]
  LC611_09895 [AQX95089.1]
  LC611_00110 [AQX92216.1]
  LC611_01135 [AQX92406.1]
  LC611_13890 [AQX94750.1]
  LC611_00815 [AQX92348.1]
  LC611_00765 [AQX92338.1]
GH25
  LC611_07125 [AQX93514.1]
  LC611_10205 [AQX94073.1]
  LC611_11935 [AQX94392.1]
  LC611_04625 [AQX93052.1]
  LC611_13175 [AQX94621.1]
GH25+CBM50
  LC611_08410 [AQX93757.1]
GH31
  LC611_15110 [AQX94977.1]
GH32
  LC611_00805 [AQX92346.1]
GH36
  LC611_14935 [AQX94944.1]
  LC611_00795 [AQX92344.1]
GH38
  LC611_13945 [AQX94760.1]
GH39
  LC611_04770 [AQX93080.1]
GH42
  LC611_14860 [AQX94929.1]
GH65
  LC611_06960 [AQX93484.1]
  LC611_15095 [AQX94974.1]
  LC611_00125 [AQX92219.1]
  LC611_00775 [AQX92340.1]
GH73
  LC611_04540 [AQX93035.1]
  LC611_11240 [AQX94258.1]
GH78
  LC611_14880 [AQX94933.1]
  LC611_14870 [AQX94931.1]
GH85+CBM32
  LC611_00780 [AQX92341.1]
GH126
  LC611_02900 [AQX95061.1]
GH170
  LC611_11735 [AQX94357.1]
  LC611_01065 [AQX92393.1]
  LC611_15055 [AQX94966.1]
GHnc
  LC611_10245 [AQX95093.1]
  LC611_08440 [AQX93763.1]
GT2
  LC611_05800 [AQX93260.1]
  LC611_08365 [AQX93749.1]
  LC611_07380 [AQX93561.1]
  LC611_04855 [AQX93097.1]
  LC611_08910 [AQX93852.1]
  LC611_04870 [AQX93100.1]
  LC611_02915 [AQX92739.1]
  LC611_04845 [AQX93095.1]
  LC611_11805 [AQX94371.1]
  LC611_11510 [AQX94312.1]
  LC611_04735 [AQX93073.1]
  LC611_07110 (fragment) [AQX93512.1]
  LC611_04875 [AQX93101.1]
  LC611_08730 [AQX93817.1]
  LC611_04830 [AQX93092.1]
  LC611_06075 [AQX93314.1]
  LC611_05790 [AQX93258.1]
GT4
  LC611_04755 [AQX93077.1]
  LC611_05320 [AQX93174.1]
  LC611_12065 [AQX94413.1]
  LC611_05285 [AQX93167.1]
  LC611_10690 [AQX94156.1]
  LC611_08740 [AQX93819.1]
  LC611_01165 [AQX92412.1]
  LC611_11280 [AQX94266.1]
  LC611_12070 [AQX94414.1]
  LC611_08745 [AQX93820.1]
  LC611_05325 [AQX93175.1]
  LC611_05120 [AQX93150.1]
  LC611_04750 [AQX93076.1]
  LC611_05115 [AQX93149.1]
GT5
  LC611_00100 [AQX92214.1]
GT26
  LC611_02335 [AQX92631.1]
GT28
  LC611_09155 [AQX93896.1]
GT35
  LC611_00105 [AQX92215.1]
GT51
  LC611_07060 [AQX93503.1]
  LC611_05710 [AQX93242.1]
GT101
  LC611_04835 [AQX93093.1]
GT111
  LC611_04910 [AQX93108.1]
GT119
  LC611_08900 [AQX93851.1]
  LC611_10005 [AQX94034.1]
  LC611_08390 [AQX93754.1]
GT125
  LC611_04895 [AQX93105.1]
CE9
  LC611_02325 [AQX92629.1]
AA10
  LC611_06830 [AQX93459.1]
CBM34+GH13
  LC611_11690 [AQX94348.1]
CBM48+GH13
  LC611_00085 [AQX92211.1]
CBM50
  LC611_10190 [AQX94070.1]
  LC611_12080 [AQX94416.1]
  LC611_07600 [AQX93604.1]
  LC611_14655 [AQX94893.1]
  LC611_01330 [AQX92444.1]
  LC611_12075 [AQX94415.1]
CBM50+CBM50
  LC611_09010 [AQX93868.1]
CBM50+GHnc
  LC611_12850 [AQX94561.1]
  LC611_01325 [AQX92443.1]

Together, these records describe Lactiplantibacillus plantarum CLP0611.